Organism: Indibacter alkaliphilus LW1. Proteins placed by automatic annotation (unreviewed entries).

Sub-pathway: UDP from UMP (UMPK route)
Step 1 of 1: UMP kinase (EC 2.7.4.22). Genes: pyrH (A33Q_0497, S2E5C9)
  UMP + ATP = UDP + ADP [RHEA:24400]

Sub-pathway: CTP from UDP
Step 2 of 2: CTP synthase (glutamine hydrolyzing) (EC 6.3.4.2). Genes: pyrG (A33Q_0796, S2E9W9)
  UTP + L-glutamine + ATP + H2O = CTP + L-glutamate + ADP + phosphate + 2 H(+) [RHEA:26426]
  UTP + NH4(+) + ATP = CTP + ADP + phosphate + 2 H(+) [RHEA:16597]
  L-glutamine + H2O = L-glutamate + NH4(+) [RHEA:15889]

Pathway: CTP biosynthesis via de novo pathway (pyrimidine metabolism) in Indibacter alkaliphilus LW1.
